Gut microbiome atlas model msp_0942: Carbon fixation in photosynthetic organisms
Organism: Coriobacteriia bacterium CIM:MAG 1296 1 (metagenomic species pangenome msp_0942)
3 reactions.
The model file names no subsystems; reactions are grouped by the subsystem or pathway that their identifiers have in BiGG, VMH, KEGG or MetaCyc, so a group may be only a fragment of its pathway.

- Phosphate + H+ + D-fructose-6-phosphate → H2O + Acetylphosphate + D-Erythrose4-phosphate in the cytosol. D-Fructose-6-phosphate D-erythrose-4-phosphate-lyase (EC 4.1.2.9, 4.1.2.22), no gene assigned.
- D-fructose-6-phosphate + Glyceraldehyde3-phosphate ⇌ D-Xylulose5-phosphate + D-Erythrose4-phosphate in the cytosol. D-Fructose 6-phosphate:D-glyceraldehyde-3-phosphate glycolaldehyde (EC 2.2.1.1), no gene assigned.
- Sedoheptulose 1,7-bisphosphate ⇌ Glycerone-phosphate + D-Erythrose4-phosphate in the cytosol. Sedoheptulose 1,7-bisphosphate D-glyceraldehyde-3-phosphate-lyase (EC 4.1.2.13), no gene assigned.